L-threonine degradation via oxydo-reductase pathway in Stenotrophomonas ginsengisoli

Class: Amino-acid degradation. Proteins placed by automatic annotation (unreviewed entries).

Sub-pathway: glycine from L-threonine
Step 1 of 2: L-threonine 3-dehydrogenase (EC 1.1.1.103). Genes: tdh (ABB30_15230, A0A0R0D649)
  L-threonine + NAD(+) = (2S)-2-amino-3-oxobutanoate + NADH + H(+) [RHEA:13161]
Step 2 of 2: glycine C-acetyltransferase (EC 2.3.1.29). Genes: kbl (ABB30_15215, A0A0R0CWE0)
  glycine + acetyl-CoA = (2S)-2-amino-3-oxobutanoate + CoA [RHEA:20736]
